Galactitol and galactonate degradation (PW000820)

Organism: Escherichia coli K-12 MG1655
Source: ECMDB

Reactions of these enzymes among the pathway's metabolites:
1. Galactonic acid => Water + 2-dehydro-3-deoxy-D-galactonate + 2-Dehydro-3-deoxy-D-galactonate; enzyme: D-galactonate dehydratase (dgoD)
2. 2-dehydro-3-deoxy-D-galactonate + Adenosine triphosphate + 2-Dehydro-3-deoxy-D-galactonate => Adenosine diphosphate + Hydrogen ion + 2-dehydro-3-deoxy-D-galactonate 6-phosphate + ADP + 2-Dehydro-3-deoxy-D-galactonate 6-phosphate; enzyme: 2-dehydro-3-deoxygalactonokinase (dgoK)
3. 2-dehydro-3-deoxy-D-galactonate 6-phosphate + 2-Dehydro-3-deoxy-D-galactonate 6-phosphate => Pyruvic acid + D-Glyceraldehyde 3-phosphate; enzyme: 2-dehydro-3-deoxy-6-phosphogalactonate aldolase (dgoA)
4. 2-dehydro-3-deoxy-D-galactonate + Adenosine triphosphate => Adenosine diphosphate + Hydrogen Ion + 2-dehydro-3-deoxy-D-galactonate 6-phosphate; enzyme: 2-dehydro-3-deoxygalactonokinase (dgoK)
5. Galactose 1-phosphate + NAD => NADH + Hydrogen ion + D-tagatofuranose 6-phosphate; enzyme: Galactitol-1-phosphate 5-dehydrogenase (gatD)

Proteins:
2-dehydro-3-deoxy-6-phosphogalactonate aldolase (dgoA, b4477, Q6BF16); 2-dehydro-3-deoxygalactonokinase (dgoK, b3693, P31459); 6-phosphofructokinase isozyme 2 (pfkB, b1723, P06999); D-galactonate dehydratase (dgoD, b4478, Q6BF17); D-galactonate transporter (dgoT, b3691, P0AA76); D-tagatose-1,6-bisphosphate aldolase subunit gatY (gatY, b2096, P0C8J6); D-tagatose-1,6-bisphosphate aldolase subunit gatZ (gatZ, b2095, P0C8J8); D-tagatose-1,6-bisphosphate aldolase subunit kbaY (kbaY, b3137, P0AB74); D-tagatose-1,6-bisphosphate aldolase subunit kbaZ (kbaZ, b3132, P0C8K0); Galactitol permease IIC component (gatC, b2092, P69831); Galactitol-1-phosphate 5-dehydrogenase (gatD, b2091, P0A9S3); Galactitol-specific phosphotransferase enzyme IIA component (gatA, b2094, P69828); Galactitol-specific phosphotransferase enzyme IIB component (gatB, b2093, P37188); Phosphocarrier protein HPr (ptsH, b2415, P0AA04)

Metabolites:
2-Dehydro-3-deoxy-D-galactonate; 2-Dehydro-3-deoxy-D-galactonate 6-phosphate; ADP; Adenosine triphosphate; D-Glyceraldehyde 3-phosphate; D-tagatofuranose 6-phosphate; Dihydroxyacetone phosphate; Galactitol; Galactonic acid; Galactose 1-phosphate; Hydrogen ion; NAD; NADH; Pyruvic acid; Water